CDP-diacylglycerol biosynthesis in Strongylus vulgaris

Class: Phospholipid metabolism. Proteins placed by automatic annotation (unreviewed entries).

Other members. Genes: SVUK_LOCUS8056 (A0A3P7L1C9)
